A KEGG organism pathway
Organism: Rosistilla ulvae (Prokaryotes > Bacteria > Planctomycetota > Rosistilla)
Derived from the reference map by orthology, which does not show that the pathway is active here.

## Reaction sequence 1
Step 1: Sulfate <=> Adenylyl sulfate. ATP + Sulfate <=> Diphosphate + Adenylyl sulfate (R00529, EC 2.7.7.4). Catalysed by bifunctional enzyme CysN/CysC: cysNC (EC9_16760); sulfate adenylyltransferase subunit 2: cysD (EC9_16750).
Step 2: Adenylyl sulfate => 3'-Phosphoadenylyl sulfate. ATP + Adenylyl sulfate <=> ADP + 3'-Phosphoadenylyl sulfate (R00509, EC 2.7.1.25). Catalysed by adenylylsulfate kinase: cysC (EC9_39160); bifunctional enzyme CysN/CysC: cysNC.
Step 3: 3'-Phosphoadenylyl sulfate => Sulfite. Thioredoxin + 3'-Phosphoadenylyl sulfate <=> Thioredoxin disulfide + Sulfite + Adenosine 3',5'-bisphosphate (R02021, EC 1.8.4.8). Catalysed by phosphoadenosine phosphosulfate reductase: cysH (EC9_13970).
Step 4: Sulfite <=> Hydrogen sulfide. Hydrogen sulfide + 3 NADP+ + 3 H2O <=> Sulfite + 3 NADPH + 3 H+ (R00858, EC 1.8.1.2). Catalysed by sulfite reductase (NADPH) flavoprotein alpha-component: cysJ (EC9_40110). Alternatively: Hydrogen sulfide + 6 Oxidized ferredoxin + 3 H2O <=> Sulfite + 6 Reduced ferredoxin + 6 H+ (R00859, EC 1.8.7.1). Catalysed by sulfite reductase (ferredoxin): sir_1 (EC9_36340), sir_2 (EC9_42420).

## Reaction sequence 2
Step 1: L-Serine => O-Acetyl-L-serine. L-Serine + Acetyl-CoA <=> O-Acetyl-L-serine + CoA (R00586, EC 2.3.1.30). Catalysed by serine O-acetyltransferase: cysE (EC9_39190).
Step 2: O-Acetyl-L-serine + Hydrogen sulfide => L-Cysteine. O-Acetyl-L-serine + Hydrogen sulfide <=> L-Cysteine + Acetate (R00897, EC 2.5.1.47). Catalysed by cysteine synthase: cysK1 (EC9_19200).

## Further reactions
3'-Phosphoadenylyl sulfate => Adenylyl sulfate. 3'-Phosphoadenylyl sulfate + H2O <=> Adenylyl sulfate + Orthophosphate (R00508, EC 3.1.3.7). Catalysed by bifunctional oligoribonuclease and PAP phosphatase NrnA: EC9_08770.
O-Succinyl-L-homoserine + Hydrogen sulfide => Succinate + L-Homocysteine. O-Succinyl-L-homoserine + Hydrogen sulfide <=> L-Homocysteine + Succinate (R01288, EC 2.5.1.48). Catalysed by cystathionine gamma-synthase: mdeA (EC9_24740), mccB (EC9_30430).
Hydrogen sulfide => Polysulfide. n Hydrogen sulfide + n Quinone <=> Polysulfide + n Hydroquinone (R10152, EC 1.8.5.4). Catalysed by sulfide:quinone oxidoreductase: fccB (EC9_22560).

This pathway is Sulfur metabolism - Rosistilla ulvae.
KEGG pathway ruv00920
Class: Metabolism > Energy metabolism

Sulfur is an essential element for life and the metabolism of organic sulfur compounds plays an important role in the global sulfur cycle. Sulfur occurs in various oxidation states ranging from +6 in sulfate to -2 in sulfide (H2S). Sulfate reduction can occur in both an energy consuming assimilatory pathway and an energy producing dissimilatory pathway. The assimilatory pathway, which is found in a wide range of organisms, produces reduced sulfur compounds for the biosynthesis of S-containing amino acids and does not lead to direct excretion of sulfide. In the dissimilatory pathway, which is restricted to obligatory anaerobic bacterial and archaeal lineages, sulfate (or sulfur) is the terminal electron acceptor of the respiratory chain producing large quantities of inorganic sulfide. Both pathways start from the activation of sulfate by reaction with ATP to form adenylyl sulfate (APS). In the assimilatory pathway APS is converted to 3'-phosphoadenylyl sulfate (PAPS) and then reduced to sulfite, and sulfite is further reduced to sulfide by the assimilatory sulfite reductase. In the dissimilatory pathway APS is directly reduced to sulfite, and sulfite is further reduced to sulfide by the dissimilatory sulfite reductase. The capacity for oxidation of sulfur is quite widespread among bacteria and archaea, comprising phototrophs and chemolithoautotrophs. The SOX (sulfur-oxidation) system is a well-known sulfur oxidation pathway and is found in both photosynthetic and non-photosynthetic sulfur-oxidizing bacteria. Green sulfur bacteria and purple sulfur bacteria carry out anoxygenic photosynthesis with reduced sulfur compounds such as sulfide and elemental sulfur, as well as thiosulfate (in some species with the SOX system), as the electron donor for photoautotrophic growth. In some chemolithoautotrophic sulfur oxidizers (such as Thiobacillus denitrificans), it has been suggested that dissimilatory sulfur reduction enzymes operate in the reverse direction, forming a sulfur oxidation pathway from sulfite to APS and then to sulfate.

## Modules complete in this genome
Cysteine biosynthesis, serine => cysteine (M00021)
Assimilatory sulfate reduction, sulfate => H2S (M00176)
